IGLV3-1: predicted functional interactions
Reactome functional interaction network. Organism: Homo sapiens.

- IGLV3-1 has a predicted functional interaction (classifier score) with FCRL5 (0.99), IGHJ1 (0.92), IGHV1-18 (1.00), IGHV1-24 (1.00), IGHV1-3 (0.98), IGHV1-45 (0.99), IGHV1-58 (0.99), IGHV1-69D (0.99), IGHV2-26 (1.00), IGHV2-70D (0.94), IGHV3-15 (1.00), IGHV3-20 (1.00), IGHV3-21 (1.00), IGHV3-43 (1.00), IGHV3-49 (1.00), IGHV3-64 (0.98), IGHV3-66 (1.00), IGHV3-72 (1.00), IGHV3-73 (1.00), IGHV3-74 (1.00), IGHV4-28 (1.00), IGHV4-31 (1.00), IGHV4-4 (0.99), IGHV4-61 (1.00), IGHV5-51 (1.00), IGHV6-1 (1.00), IGKV1-13 (0.93), IGKV1-27 (1.00), IGKV1-6 (1.00), IGKV1-8 (1.00), IGKV1-9 (1.00), IGKV1D-13 (0.93), IGKV1D-17 (0.94), IGKV1D-33 (0.98), IGKV1D-39 (0.99), IGKV1D-43 (0.95), IGKV1D-8 (1.00), IGKV2-24 (1.00), IGKV2-28 (0.98), IGKV2D-29 (1.00), IGKV3D-11 (1.00), IGKV3D-15 (1.00), IGKV3D-7 (0.89), IGKV6-21 (1.00), IGKV6D-21 (0.94), IGLV3-10 (1.00), IGLV3-9 (1.00), IGLV9-49 (0.98), LAX1 (0.91), SLAMF6 (0.89), TNFRSF17 (0.93).